Organism: Hyaloscypha hepaticicola. Proteins placed by automatic annotation (unreviewed entries).

Other members. Genes: NA56DRAFT_673947 (A0A2J6PMA7)

Pathway: ergosterol biosynthesis (steroid metabolism) in Hyaloscypha hepaticicola.
